Pathway: Tyrosine metabolism - Geobacter metallireducens
KEGG pathway gme00350
Organism: Geobacter metallireducens (Prokaryotes > Bacteria > Thermodesulfobacteriota > Geobacter)
Projected from a reference pathway through KEGG orthologs, so not all of it need apply to this organism.
Class: Metabolism > Amino acid metabolism

[Reactions]
- L-Tyrosine <=> 3-(4-Hydroxyphenyl)pyruvate. L-Tyrosine + 2-Oxoglutarate <=> 3-(4-Hydroxyphenyl)pyruvate + L-Glutamate (R00734, EC 2.6.1.1, 2.6.1.9). Catalysed by histidinol-phosphate aminotransferase: hisC (Gmet_0385); aspartate aminotransferase: Gmet_0732.
- Succinate semialdehyde => Succinate. Succinate semialdehyde + NAD+ + H2O <=> Succinate + NADH + H+ (R00713, EC 1.2.1.16). Catalysed by succinate-semialdehyde dehydrogenase / glutarate-semialdehyde dehydrogenase: gabD (Gmet_3395).
- Succinate semialdehyde => Succinate. Succinate semialdehyde + NADP+ + H2O <=> Succinate + NADPH + H+ (R00714, EC 1.2.1.16, 1.2.1.79). Catalysed by succinate-semialdehyde dehydrogenase / glutarate-semialdehyde dehydrogenase: gabD.
- 3,4-Dihydroxyphenylethyleneglycol <=> 3,4-Dihydroxymandelaldehyde. 3,4-Dihydroxyphenylethyleneglycol + NAD+ <=> 3,4-Dihydroxymandelaldehyde + NADH + H+ (R04880, EC 1.1.1.1). Catalysed by alcohol dehydrogenase: Gmet_1046.
